Amino sugar and nucleotide sugar metabolism in Deinococcus actinosclerus
Subsystem of KBase model GCF_001507665.1, a genome-scale metabolic model of Deinococcus actinosclerus. It holds 11 reactions and 11 genes.
The model file names no subsystems; reactions are grouped by the subsystem or pathway that their identifiers have in BiGG, VMH, KEGG or MetaCyc, so a group may be only a fragment of its pathway.

- N-Acetyl-D-glucosamine 6-phosphate <=> N-Acetylmannosamine 6-phosphate in the cytosol. N-Acetyl-D-glucosamine 6-phosphate 2-epimerase (EC 5.1.3.9), encoded by AUC44_RS07000.
- ATP + N-Acetyl-D-mannosamine <=> ADP + H+ + N-Acetylmannosamine 6-phosphate in the cytosol. ATP:N-acyl-D-mannosamine 6-phosphotransferase (EC 2.7.1.60), encoded by AUC44_RS07420.
- NADP + UDP-MurNAc <=> NADPH + H+ + UDP-N-acetylglucosamine enolpyruvate in the cytosol. UDP-N-acetylmuramate:NADP+ oxidoreductase (EC 1.1.1.158, 1.3.1.98), encoded by AUC44_RS09705.
- UDP-N-acetylglucosamine + Phosphoenolpyruvate <=> Phosphate + UDP-N-acetylglucosamine enolpyruvate in the cytosol. Phosphoenolpyruvate:UDP-N-acetyl-D-glucosamine 1-carboxyvinyl-transferase (EC 2.5.1.7), encoded by AUC44_RS13640.
- H2O + Chitobiose => 2 N-Acetyl-D-glucosamine in the cytosol. chitobiose N-acetylglucosaminohydrolase (EC 3.2.1.52), encoded by AUC44_RS07005.
- Acetyl-CoA + D-Glucosamine1-phosphate => CoA + H+ + N-Acetyl-D-glucosamine1-phosphate in the cytosol. Acetyl-CoA:D-glucosamine-1-phosphate N-acetyltransferase (EC 2.3.1.157), encoded by AUC44_RS03660.
- UTP + N-Acetyl-D-glucosamine1-phosphate <=> PPi + UDP-N-acetylglucosamine in the cytosol. UTP:N-acetyl-alpha-D-glucosamine-1-phosphate uridylyltransferase (EC 2.7.7.23), encoded by AUC44_RS03660.
- H2O + UDP-N-acetylglucosamine => UDP + N-Acetyl-D-mannosamine in the cytosol. UDP-N-acetyl-D-glucosamine 2-epimerase (EC 3.2.1.183, 5.1.3.14), encoded by AUC44_RS07340.
- UDP-N-acetylglucosamine <=> UDP-N-acetyl-D-galactosamine in the cytosol. UDP-N-acetyl-D-glucosamine 4-epimerase (EC 5.1.3.2, 5.1.3.7), encoded by AUC44_RS03705 and AUC44_RS00445.
- UDP-N-acetylglucosamine <=> UDP-N-acetyl-D-mannosamine in the cytosol. UDP-N-acetyl-D-glucosamine 2-epimerase (EC 5.1.3.14), encoded by AUC44_RS07340.
- D-Glucosamine1-phosphate <=> D-Glucosamine phosphate in the cytosol. D-Glucosamine 1-phosphate 1,6-phosphomutase (EC 5.4.2.10), encoded by AUC44_RS14990 and AUC44_RS06920.

Genes: AUC44_RS07340, AUC44_RS03705, AUC44_RS00445, AUC44_RS07420, AUC44_RS07000, AUC44_RS09705, AUC44_RS13640, AUC44_RS07005, AUC44_RS03660, AUC44_RS14990, AUC44_RS06920